Inorganic Ion Transport and Metabolism in Pelodictyon phaeoclathratiforme BU 1
Subsystem of EMBL GEMs Pelodictyon phaeoclathratiforme BU 1, a genome-scale metabolic model of Pelodictyon phaeoclathratiforme BU 1. It holds 26 reactions and 18 genes.
The model file names no subsystems; reactions are grouped by the subsystem or pathway that their identifiers have in BiGG, VMH, KEGG or MetaCyc, so a group may be only a fragment of its pathway.

1. Chloride transport out via proton antiport (2:1) (periplasm) (CLt3_2pp)
   H+ [cytosol] + 2 Chloride [periplasm] -> 2 Chloride [cytosol] + H+ [periplasm]

2. Cobalt (Co+2) transport out via proton antiport (periplasm) (COBALT2t3pp)
   Co2+ [cytosol] + H+ [periplasm] -> H+ [cytosol] + Co2+ [periplasm]
   Genes: WP_012507629.1 or WP_012508872.1

3. Copper transport in via permease (no H+) (CU2tpp)
   Cu2+ [periplasm] -> Cu2+ [cytosol]

4. Fe-enterobactin transport via ABC system (periplasm) (FEENTERabcpp), EC 3.6.3.34
   ATP [cytosol] + H2O [cytosol] + Fe-enterobactin [periplasm] -> ADP [cytosol] + Fe-enterobactin [cytosol] + H+ [cytosol] + Phosphate [cytosol]

5. Fe-enterobactin reduction (Fe(III)-unloading) (FEENTERR2)
   2 Fe-enterobactin + Reduced FMN -> 2 Enterochelin + 2 Fe2+ + FMN + 2 H+  (cytosol)

6. Iron (Fe+2) transport out via proton antiport (periplasm) (FE2t3pp)
   Fe2+ [cytosol] + H+ [periplasm] -> H+ [cytosol] + Fe2+ [periplasm]
   Genes: WP_012507629.1

7. Iron (II) transport via ABC system (periplasm) (FE2abcpp)
   ATP [cytosol] + H2O [cytosol] + Fe2+ [periplasm] -> ADP [cytosol] + Fe2+ [cytosol] + H+ [cytosol] + Phosphate [cytosol]
   Genes: WP_012507084.1

8. Iron (II) transport in via proton symport (periplasm) (FE2t2pp)
   Fe2+ [periplasm] + H+ [periplasm] -> Fe2+ [cytosol] + H+ [cytosol]
   Genes: WP_012508602.1

9. Enterochelin transport (secretion periplasm) (FEENTERtex)
   Enterochelin [periplasm] + H+ [periplasm] -> H+ [cytosol] + Enterochelin [extracellular space]
   Genes: WP_012507205.1

10. Magnesium (Mg+2) ABC transporter (ubtake, periplasm) (MG2uabcpp), EC 3.6.3.2
   ATP [cytosol] + H2O [cytosol] + Magnesium [periplasm] -> ADP [cytosol] + H+ [cytosol] + Magnesium [cytosol] + Phosphate [cytosol]
   Genes: WP_012508280.1 or WP_012509102.1

11. Manganese (Mn+2) transport out via proton antiport (periplasm) (MN2t3pp)
   Mn2+ [cytosol] + H+ [periplasm] -> H+ [cytosol] + Mn2+ [periplasm]
   Genes: WP_012507629.1 or WP_012508872.1

12. Molybdate transport via ABC system (periplasm) (MOBDabcpp), EC 3.6.3.29
   ATP [cytosol] + H2O [cytosol] + Molybdate [periplasm] -> ADP [cytosol] + H+ [cytosol] + Molybdate [cytosol] + Phosphate [cytosol]
   Genes: WP_012507294.1 and WP_012507295.1 and WP_012507296.1

13. Sodium transport out via proton antiport (cytoplasm to periplasm) (NAt3pp)
   Sodium [cytosol] + H+ [periplasm] -> H+ [cytosol] + Sodium [periplasm]
   Genes: WP_012507874.1

14. Ammonia reversible transport (periplasm) (NH4tpp)
   Ammonium [periplasm] <-> Ammonium [cytosol]
   Genes: WP_012506940.1 (can also be spontaneous)

15. Salmochelin S4 Fe III transport via ABC system periplasm (SALCHS4FEabcpp)
   ATP [cytosol] + H2O [cytosol] + Salmochelin-S4-Fe-III [periplasm] -> ADP [cytosol] + H+ [cytosol] + Phosphate [cytosol] + Salmochelin-S4-Fe-III [cytosol]

16. Salmochelin S4 Fe III reduction Fe III unloading (SALCHS4FER2)
   Reduced FMN + 2 Salmochelin-S4-Fe-III -> 2 Fe2+ + FMN + 2 H+ + 2 Salmochelin-S4  (cytosol)

17. Salmochelin S4 transport secretion periplasm (SALCHS4tex)
   H+ [periplasm] + Salmochelin-S4 [periplasm] -> H+ [cytosol] + Salmochelin-S4 [extracellular space]

18. Sulfate transport in via proton symport (periplasm to cytoplasm) (SO4t2pp)
   H+ [periplasm] + Sulfate [periplasm] -> H+ [cytosol] + Sulfate [cytosol]

19. Zinc (Zn+2) ABC transporter, efflux (periplasm) (ZN2abcpp), EC 3.6.3.5
   ATP [cytosol] + H2O [cytosol] + Zinc [cytosol] -> ADP [cytosol] + H+ [cytosol] + Phosphate [cytosol] + Zinc [periplasm]
   Genes: WP_012509082.1

20. Zinc (Zn+2) transport out via proton antiport (periplasm) (ZN2t3pp)
   Zinc [cytosol] + H+ [periplasm] -> H+ [cytosol] + Zinc [periplasm]
   Genes: WP_012507629.1 or WP_012508872.1

21. Cadmium (Cd+2) transport out via proton antiport (periplasm) (CD2t3pp)
   Cadmium [cytosol] + H+ [periplasm] -> H+ [cytosol] + Cadmium [periplasm]
   Genes: WP_012507629.1 or WP_012508872.1

22. Cadmium (+2) transport in via permease (no H+) (CD2tpp)
   Cadmium [periplasm] -> Cadmium [cytosol]

23. Potassium transport in via proton symport (periplasm) (Kt2pp)
   H+ [periplasm] + Potassium [periplasm] -> H+ [cytosol] + Potassium [cytosol]
   Genes: WP_012509391.1

24. Potassium transport out via proton antiport (periplasm) (Kt3pp)
   Potassium [cytosol] + H+ [periplasm] -> H+ [cytosol] + Potassium [periplasm]
   Genes: WP_012508784.1

25. Nickle (Ni+2) transport out via proton antiport (periplasm) (NI2t3pp)
   Nickel [cytosol] + H+ [periplasm] -> H+ [cytosol] + Nickel [periplasm]
   Genes: WP_012507629.1 or WP_012508872.1

26. Nickel transport via ABC system (uptake, periplasm) (NI2uabcpp), EC 3.6.3.24
   ATP [cytosol] + H2O [cytosol] + Nickel [periplasm] -> ADP [cytosol] + H+ [cytosol] + Nickel [cytosol] + Phosphate [cytosol]
   Genes: WP_012507311.1 and WP_012507312.1 and WP_012507313.1

Genes: WP_012507629.1, WP_012508872.1, WP_012507084.1, WP_012508602.1, WP_012507205.1, WP_012509391.1, WP_012508784.1, WP_012508280.1, WP_012509102.1, WP_012507294.1, WP_012507295.1, WP_012507296.1, WP_012507874.1, WP_012506940.1, WP_012507311.1, WP_012507312.1, WP_012507313.1, WP_012509082.1